Organism: Salarchaeum japonicum JCM 16327, genome GCF_020614395.1 (Euryarchaeota); 3 of 4 orthologous groups of one pathway present.

- SerA, Phosphoglycerate dehydrogenase (COG0111; EC 1.1.1.95): LI334_RS00650 (WP_227261240.1, 527 aa), LI334_RS04330 (WP_227261947.1, 318 aa), LI334_RS06190 (WP_227262301.1, 320 aa), LI334_RS06230 (WP_227262308.1, 318 aa), LI334_RS11750 (WP_227261015.1, 307 aa)
  (2R)-3-phosphoglycerate + NAD(+) = 3-phosphooxypyruvate + NADH + H(+)
- SerB, Phosphoserine phosphatase (COG0560; EC 3.1.3.3): LI334_RS00885 (WP_227261284.1, 213 aa)
  (1) O-phospho-L-serine + H2O = L-serine + phosphate. (2) O-phospho-D-serine + H2O = D-serine + phosphate
- GlyA, Glycine/serine hydroxymethyltransferase (COG0112; EC 2.1.2.1): LI334_RS04445 (WP_227261970.1, 415 aa)
  (6R)-5,10-methylene-5,6,7,8-tetrahydrofolate + glycine + H2O = (6S)-5,6,7,8-tetrahydrofolate + L-serine
Not found in this genome: SerC (COG1932)

Pathway or system: Serine biosynthesis.
